# Novobiocin biosynthesis - Yoonia vestfoldensis
KEGG pathway lvs00401
Organism: Yoonia vestfoldensis (Prokaryotes > Bacteria > Alphaproteobacteria > Yoonia)
Derived from the reference map by orthology, which does not show that the pathway is active here.
Class: Metabolism > Biosynthesis of other secondary metabolites

Reactions
- L-Tyrosine <=> 3-(4-Hydroxyphenyl)pyruvate. L-Tyrosine + 2-Oxoglutarate <=> 3-(4-Hydroxyphenyl)pyruvate + L-Glutamate (R00734, EC 2.6.1.1, 2.6.1.9). Catalysed by aspartate aminotransferase: LOKVESSMR4R_02096; aspartate aminotransferase: tyrB (LOKVESSMR4R_02837); histidinol-phosphate aminotransferase: hisC (LOKVESSMR4R_00453), hisC (LOKVESSMR4R_02646).
- Prephenate => 3-(4-Hydroxyphenyl)pyruvate. Prephenate + NAD+ <=> 3-(4-Hydroxyphenyl)pyruvate + CO2 + NADH + H+ (R01728, EC 1.3.1.12). Catalysed by cyclohexadieny/prephenate dehydrogenase: tyrA (LOKVESSMR4R_00454).
